# adefovir pharmacokinetics pathway

Organism: Chinchilla lanigera
Source: Rat Genome Database Pathway Ontology annotations
Evidence codes: ISO sequence orthology

The pathway of processing - absorption, distribution, metabolism or elimination - of adefovir. Genetic variations can result in changes in the availability of the drug.

Genes annotated directly (3):
- Ak1 (adenylate kinase 1): ISO from SMPDB
- Ak2 (adenylate kinase 2): ISO from SMPDB
- LOC102025966 (nucleoside diphosphate kinase A): ISO from SMPDB

Identifier: PW:0001617
Parent terms: is a adefovir drug pathway
